XMP biosynthesis via de novo pathway in Ferriphaselus amnicola

Class: Purine metabolism. Proteins placed by automatic annotation (unreviewed entries).

Sub-pathway: XMP from IMP
Step 1 of 1: IMP dehydrogenase (EC 1.1.1.205). Genes: guaB (OYT1_ch1673, A0A2Z6GD15)
  IMP + NAD(+) + H2O = XMP + NADH + H(+) [RHEA:11708]
